Transport, extracellular in Vibrio natriegens NBRC 15636 = ATCC 14048 = DSM 759
Subsystem of model_violacein_fad (27410/group-assignment-2021-group_1_vibrio_natriegens_2021), a genome-scale metabolic model of Vibrio natriegens NBRC 15636 = ATCC 14048 = DSM 759. It holds 51 reactions and 53 genes.
The model file names no subsystems; reactions are grouped by the subsystem or pathway that their identifiers have in BiGG, VMH, KEGG or MetaCyc, so a group may be only a fragment of its pathway.

1. Acetaldehyde reversible transport (ACALDt)
   Acetaldehyde [extracellular space] ⇌ Acetaldehyde [cytosol]
   Genes: none (spontaneous)

2. N-acetyl-D-mannosamine transport via PTS (ACMANApts)
   Phosphoenolpyruvate [cytosol] + N-Acetyl-D-mannosamine [extracellular space] → N-Acetyl-D-mannosamine 6-phosphate [cytosol] + Pyruvate [cytosol]
   Genes: WP_005382043.1 and WP_020333346.1

3. Adenine transport in via proton symport (ADEt2)
   Adenine [extracellular space] + H+ [extracellular space] → Adenine [cytosol] + H+ [cytosol]
   Genes: WP_014230556.1

4. L alanine reversible transport via proton symport (ALAt2r)
   L-Alanine [extracellular space] + H+ [extracellular space] ⇌ L-Alanine [cytosol] + H+ [cytosol]
   Genes: WP_014230840.1 or WP_020333658.1 or WP_020335983.1

5. Alanine-Sodium symporter (ALAt4)
   L-Alanine [extracellular space] + Sodium [extracellular space] → L-Alanine [cytosol] + Sodium [cytosol]
   Genes: WP_020336373.1

6. L arganine reversible transport via proton symport (ARGt2r)
   L-Arginine [extracellular space] + H+ [extracellular space] → L-Arginine [cytosol] + H+ [cytosol]
   Genes: WP_152490621.1

7. ARGtiDF (ARGt5r)
   L-Arginine [extracellular space] ⇌ L-Arginine [cytosol]
   Genes: WP_152490621.1

8. L-asparate transport via proton symport (3 H) (ASPt2_3)
   L-Aspartate [extracellular space] + 3 H+ [extracellular space] → L-Aspartate [cytosol] + 3 H+ [cytosol]
   Genes: WP_014234181.1

9. Choline transport via proton symport (CHLt2)
   Choline [extracellular space] + H+ [extracellular space] ⇌ Choline [cytosol] + H+ [cytosol]
   Genes: WP_014234588.1

10. CO2 transporter via diffusion (CO2t)
   CO2 [extracellular space] ⇌ CO2 [cytosol]
   Genes: none (spontaneous)

11. Deoxyadenosine transport in via proton symport (DADNt2)
   Deoxyadenosine [extracellular space] + H+ [extracellular space] → Deoxyadenosine [cytosol] + H+ [cytosol]
   Genes: WP_014232868.1

12. Deoxycytidine transport in via proton symport (DCYTt2)
   Deoxycytidine [extracellular space] + H+ [extracellular space] → Deoxycytidine [cytosol] + H+ [cytosol]
   Genes: WP_014232868.1

13. D lactate transport via proton symport (D_LACt2)
   H+ [extracellular space] + D-Lactate [extracellular space] ⇌ H+ [cytosol] + D-Lactate [cytosol]
   Genes: WP_020333435.1

14. Deoxyribose transport via ABC system (DRIBabc)
   ATP [cytosol] + H2O [cytosol] + Deoxyribose [extracellular space] → ADP [cytosol] + H+ [cytosol] + Phosphate [cytosol] + Deoxyribose [cytosol]
   Genes: WP_020333160.1 and WP_020333162.1 and WP_020333163.1

15. Deoxyuridine transport in via proton symport (DURIt2)
   Deoxyuridine [extracellular space] + H+ [extracellular space] → Deoxyuridine [cytosol] + H+ [cytosol]
   Genes: WP_014232868.1

16. Formate transport via diffusion (FORt)
   Formate [extracellular space] ⇌ Formate [cytosol]
   Genes: WP_014231503.1

17. Fructose transport via PEP:Pyr PTS (f6p generating) (FRUpts2)
   Phosphoenolpyruvate [cytosol] + D-Fructose [extracellular space] → D-Fructose 6-phosphate [cytosol] + Pyruvate [cytosol]
   Genes: WP_005382043.1 and WP_020333346.1

18. L-fucose transport via proton symport (FUCt)
   L-Fucose [extracellular space] + H+ [extracellular space] ⇌ L-Fucose [cytosol] + H+ [cytosol]

19. Fumarate transport via proton symport (3 H) (FUMt2_3)
   Fumarate [extracellular space] + 3 H+ [extracellular space] → Fumarate [cytosol] + 3 H+ [cytosol]
   Genes: WP_014234181.1 or WP_020334755.1

20. Glyceraldehyde facilitated diffusion (GLYALDt)
   D-Glyceraldehyde [extracellular space] ⇌ D-Glyceraldehyde [cytosol]
   Genes: WP_020334318.1

21. Glycerol transport via channel (GLYCt)
   Glycerol [cytosol] ⇌ Glycerol [extracellular space]
   Genes: WP_020334318.1

22. Glycine reversible transport via proton symport (GLYt2r)
   Glycine [extracellular space] + H+ [extracellular space] ⇌ Glycine [cytosol] + H+ [cytosol]
   Genes: WP_014230840.1

23. Guanine reversible transport via proton symport (GUAt2r)
   Guanine [extracellular space] + H+ [extracellular space] → Guanine [cytosol] + H+ [cytosol]
   Genes: WP_014230556.1

24. H2O transport via diffusion (H2Ot)
   H2O [extracellular space] ⇌ H2O [cytosol]
   Genes: WP_020334558.1 (can also be spontaneous)

25. H2St
   Hydrogen sulfide [extracellular space] ⇌ Hydrogen sulfide [cytosol]
   Genes: none (spontaneous)

26. Indole transport via proton symport, reversible (INDOLEt2r)
   H+ [extracellular space] + Indole [extracellular space] ⇌ H+ [cytosol] + Indole [cytosol]
   Genes: WP_020333498.1

27. Potassium reversible transport  via proton symport (Kt2r)
   H+ [extracellular space] + Potassium [extracellular space] → H+ [cytosol] + Potassium [cytosol]
   Genes: WP_014230441.1 or WP_020333548.1 or WP_020336127.1 or (WP_020336127.1 and WP_020336128.1)

28. Lactose transport via proton symport (LCTSt)
   H+ [extracellular space] + Lactose [extracellular space] ⇌ H+ [cytosol] + Lactose [cytosol]

29. LYStiDF (LYSt5r)
   L-Lysine [extracellular space] ⇌ L-Lysine [cytosol]
   Genes: WP_152490621.1

30. Malate transport via proton symport (3 H) (MALt2_3)
   3 H+ [extracellular space] + L-Malate [extracellular space] → 3 H+ [cytosol] + L-Malate [cytosol]
   Genes: WP_014234181.1

31. Alpha ketoglutaratemalate transporter (AKGMAL)
   2-Oxoglutarate [cytosol] + L-Malate [extracellular space] ⇌ L-Malate [cytosol] + 2-Oxoglutarate [extracellular space]
   Genes: WP_020334774.1

32. 2 oxoglutarate reversible transport via symport (AKGt2r)
   2-Oxoglutarate [extracellular space] + H+ [extracellular space] ⇌ 2-Oxoglutarate [cytosol] + H+ [cytosol]
   Genes: WP_020334774.1

33. Maltopentaose transport via ABC system (MALTPTabc)
   ATP [cytosol] + H2O [cytosol] + Maltopentaose [extracellular space] → ADP [cytosol] + H+ [cytosol] + Maltopentaose [cytosol] + Phosphate [cytosol]
   Genes: WP_014234862.1 and WP_014234864.1 and WP_014234865.1 and WP_014235001.1 and WP_020335420.1

34. Maltotetraose transport via ABC system (MALTTTRabc), EC 3.6.3
   ATP [cytosol] + H2O [cytosol] + Maltotetraose [extracellular space] → ADP [cytosol] + H+ [cytosol] + Maltotetraose [cytosol] + Phosphate [cytosol]
   Genes: WP_014234862.1 and WP_014234864.1 and WP_014234865.1 and WP_014235001.1 and WP_020335420.1

35. Sodium proton antiporter  HNA is 11 (NAt3_1)
   Sodium [cytosol] + H+ [extracellular space] → H+ [cytosol] + Sodium [extracellular space]
   Genes: WP_020333664.1 or WP_020334217.1 or WP_020336031.1 or WP_020336032.1 or WP_020336033.1 or WP_020336034.1 or WP_020336035.1 or WP_020336216.1 or WP_020336281.1 or WP_031779262.1 or (WP_020336032.1 and WP_031779262.1) or (WP_020336034.1 and WP_031779262.1) or (WP_020336032.1 and WP_020336034.1 and WP_031779262.1)

36. Sodium proton antiporter (H:NA is 1.5) (NAt3_15)
   2 Sodium [cytosol] + 3 H+ [extracellular space] → 3 H+ [cytosol] + 2 Sodium [extracellular space]
   Genes: WP_014232509.1 or WP_014232548.1

37. Ammonia reversible transport (NH4t)
   Ammonium [extracellular space] ⇌ Ammonium [cytosol]
   Genes: WP_014232922.1 (can also be spontaneous)

38. O2 transport  diffusion (O2t)
   O2 [extracellular space] ⇌ O2 [cytosol]
   Genes: none (spontaneous)

39. Phosphate reversible transport via symport (PIt2r)
   H+ [extracellular space] + Phosphate [extracellular space] ⇌ H+ [cytosol] + Phosphate [cytosol]
   Genes: WP_014230764.1 or WP_014231749.1 or WP_020336191.1

40. Pantothenate sodium symporter (PNTOt4)
   Sodium [extracellular space] + (R)-Pantothenate [extracellular space] ⇌ Sodium [cytosol] + (R)-Pantothenate [cytosol]
   Genes: WP_020333170.1

41. L proline reversible transport via proton symport (PROt2r)
   H+ [extracellular space] + L-Proline [extracellular space] ⇌ H+ [cytosol] + L-Proline [cytosol]
   Genes: WP_020333858.1 or WP_020335025.1

42. Na+/Proline-L symporter (PROt4)
   Sodium [extracellular space] + L-Proline [extracellular space] → Sodium [cytosol] + L-Proline [cytosol]
   Genes: WP_020333858.1 or WP_020335025.1

43. L-serine via sodium symport (SERt4)
   Sodium [extracellular space] + L-Serine [extracellular space] → Sodium [cytosol] + L-Serine [cytosol]
   Genes: WP_014234994.1

44. Succintate transport via proton symport (3 H) (SUCCt2_3)
   3 H+ [extracellular space] + Succinate [extracellular space] → 3 H+ [cytosol] + Succinate [cytosol]
   Genes: WP_014234181.1

45. Succinate transport via proton symport (SUCCt2r)
   H+ [extracellular space] + Succinate [extracellular space] ⇌ H+ [cytosol] + Succinate [cytosol]
   Genes: WP_020333679.1 or WP_020334774.1

46. L-threonine  via sodium symport (THRt4)
   Sodium [extracellular space] + L-Threonine [extracellular space] → Sodium [cytosol] + L-Threonine [cytosol]
   Genes: WP_014234994.1

47. Uracil transport via facilated diffusion (URAt)
   Uracil [extracellular space] ⇌ Uracil [cytosol]
   Genes: WP_014232730.1

48. Urea transport via facilitate diffusion (UREAt)
   Urea [extracellular space] ⇌ Urea [cytosol]
   Genes: WP_020334318.1

49. Uridine transport in via proton symport (URIt2)
   H+ [extracellular space] + Uridine [extracellular space] → H+ [cytosol] + Uridine [cytosol]
   Genes: WP_014232868.1

50. Ornithine transport via diffusion (ORNt)
   Ornithine [extracellular space] ⇌ Ornithine [cytosol]
   Genes: WP_152490621.1

51. Putrescine/ornithine antiporter (PTRCORNt7)
   Ornithine [cytosol] + Putrescine [extracellular space] ⇌ Putrescine [cytosol] + Ornithine [extracellular space]
   Genes: WP_020333513.1

Genes: WP_005382043.1, WP_020333346.1, WP_014230556.1, WP_020334774.1, WP_014230840.1, WP_020333658.1, WP_020335983.1, WP_020336373.1, WP_152490621.1, WP_014234181.1, WP_014234588.1, WP_014232868.1, WP_020333435.1, WP_020333160.1, WP_020333162.1, WP_020333163.1, WP_014231503.1, WP_020334755.1, WP_020334318.1, WP_020334558.1, WP_020333498.1, WP_014230441.1, WP_020333548.1, WP_020336127.1, WP_020336128.1, WP_014234862.1, WP_014234864.1, WP_014234865.1, WP_014235001.1, WP_020335420.1, WP_020333664.1, WP_020334217.1, WP_020336031.1, WP_020336032.1, WP_020336033.1, WP_020336034.1, WP_020336035.1, WP_020336216.1, WP_020336281.1, WP_031779262.1, WP_014232509.1, WP_014232548.1, WP_014232922.1, WP_014230764.1, WP_014231749.1, WP_020336191.1, WP_020333170.1, WP_020333858.1, WP_020335025.1, WP_020333513.1, WP_014234994.1, WP_020333679.1, WP_014232730.1